DTDP-L-rhamnose biosynthesis in Pseudodesulfovibrio cashew

Class: Carbohydrate biosynthesis. Proteins placed by automatic annotation (unreviewed entries).

Member: dTDP-4-dehydrorhamnose 3,5-epimerase (EC 5.1.3.13). Genes: rfbC (GM415_15890, A0A6I6JKN8)
  dTDP-4-dehydro-6-deoxy-alpha-D-glucose = dTDP-4-dehydro-beta-L-rhamnose [RHEA:16969]
Member: dTDP-4-dehydrorhamnose reductase (EC 1.1.1.133). Genes: GM415_04325 (A0A6I6JEE3), rfbD (GM415_12775, A0A6I6JL09)
  dTDP-beta-L-rhamnose + NADP(+) = dTDP-4-dehydro-beta-L-rhamnose + NADPH + H(+) [RHEA:21796]
